Glycerophospholipid metabolism in Mycobacterium lehmannii

Class: Membrane lipid metabolism. Proteins placed by automatic annotation (unreviewed entries).

Member: glycerol-3-phosphate dehydrogenase [NAD(P)(+)] (EC 1.1.1.94); glycerol-3-phosphate dehydrogenase (NAD(+)) (EC 1.1.1.8). Genes: gpsA (AU192_20360, A0A124ENZ9), gpsA (AU192_18465, A0A124EPG4)
  sn-glycerol 3-phosphate + NAD(+) = dihydroxyacetone phosphate + NADH + H(+) [RHEA:11092]
  sn-glycerol 3-phosphate + NADP(+) = dihydroxyacetone phosphate + NADPH + H(+) [RHEA:11096]
